Asxl2
Organism: Rattus norvegicus (translated from human by orthology)
Identifier: A0A8I5ZR15

Regulation collected from pathway and interaction resources:
1. A6J4J4 acts on Asxl2 [SPIKE; PMID 17525332]
2. Foxp3 regulates transcription of Asxl2 [HTRIdb; PMID 20554955]
3. Binding partners, no direction known: Mbd6 [HINT, HuRI, IntAct; PMID 33961781, 32296183]